Organism: Methanospirillum lacunae. Proteins placed by automatic annotation (unreviewed entries).

Sub-pathway: 4-methyl-5-(2-phosphoethyl)-thiazole from 5-(2-hydroxyethyl)-4-methylthiazole
Step 1 of 1: hydroxyethylthiazole kinase (EC 2.7.1.50). Genes: thiM (DK846_09445, A0A2V2N7J0)
  5-(2-hydroxyethyl)-4-methylthiazole + ATP = 4-methyl-5-(2-phosphooxyethyl)-thiazole + ADP + H(+) [RHEA:24212]

Sub-pathway: thiamine phosphate from 4-amino-2-methyl-5-diphosphomethylpyrimidine and 4-methyl-5-(2-phosphoethyl)-thiazole
Step 1 of 1: thiamine phosphate synthase (EC 2.5.1.3). Genes: thiE (DK846_09450, A0A2V2N6T7)
  4-methyl-5-(2-phosphooxyethyl)-thiazole + 4-amino-2-methyl-5-(diphosphooxymethyl)pyrimidine + H(+) = thiamine phosphate + diphosphate [RHEA:22328]
  2-(2-carboxy-4-methylthiazol-5-yl)ethyl phosphate + 4-amino-2-methyl-5-(diphosphooxymethyl)pyrimidine + 2 H(+) = thiamine phosphate + CO2 + diphosphate [RHEA:47848]
  2-[(2R,5Z)-2-carboxy-4-methylthiazol-5(2H)-ylidene]ethyl phosphate + 4-amino-2-methyl-5-(diphosphooxymethyl)pyrimidine + 2 H(+) = thiamine phosphate + CO2 + diphosphate [RHEA:47844]

Sub-pathway: thiamine diphosphate from thiamine phosphate
Step 1 of 1: thiamine-phosphate kinase (EC 2.7.4.16). Genes: thiL (DK846_08405, A0A2V2N0B5)
  thiamine phosphate + ATP = thiamine diphosphate + ADP [RHEA:15913]

Not placed at a step:
Member: tRNA uracil 4-sulfurtransferase (EC 2.8.1.4). Genes: thiI (DK846_13145, A0A2V2N329), thiI (DK846_07700, A0A2V2NBF2)
  [ThiI sulfur-carrier protein]-S-sulfanyl-L-cysteine + a uridine in tRNA + 2 reduced [2Fe-2S]-[ferredoxin] + ATP + H(+) = [ThiI sulfur-carrier protein]-L-cysteine + a 4-thiouridine in tRNA + 2 oxidized [2Fe-2S]-[ferredoxin] + AMP + diphosphate [RHEA:24176]
  [ThiS sulfur-carrier protein]-C-terminal Gly-Gly-AMP + S-sulfanyl-L-cysteinyl-[cysteine desulfurase] + AH2 = [ThiS sulfur-carrier protein]-C-terminal-Gly-aminoethanethioate + L-cysteinyl-[cysteine desulfurase] + A + AMP + 2 H(+) [RHEA:43340]
Member: phosphomethylpyrimidine synthase (EC 4.1.99.17). Genes: thiC (DK846_11945, A0A2V2MZ22)
  5-amino-1-(5-phospho-beta-D-ribosyl)imidazole + S-adenosyl-L-methionine = 4-amino-2-methyl-5-(phosphooxymethyl)pyrimidine + CO + 5'-deoxyadenosine + formate + L-methionine + 3 H(+) [RHEA:24840]

Pathway: thiamine diphosphate biosynthesis (cofactor biosynthesis) in Methanospirillum lacunae.
